Methionine biosynthesis in Candidatus Nanohalobia archaeon BNXNv

Genome GCA_029232205.1 (Other_Archaea); 1 of 10 orthologous groups present.

- MetK2, Archaeal S-adenosylmethionine synthetase (COG1812; EC 2.5.1.6): HBNXNv_0766 (WEL23610.1, 397 aa)
  L-methionine + ATP + H2O = S-adenosyl-L-methionine + phosphate + diphosphate
Not found in this genome: ThrA (COG0460), MetA (COG1897), MetC (COG0626), MET2 (COG2021), MET17 (COG2873), MetE (COG0620), MetH1 (COG0646), MetH2 (COG1410), MetK (COG0192)
